Protein modification > cysteine disulfide formation > chloroplast > protein disulfide isomerase (SCO2/CYO1)
Lolium perenne, MapMan bin assignment (PLAZA 5.0)

Identifier: 18.12.2.3
Parent bin: Protein modification > cysteine disulfide formation > chloroplast

Genes assigned to this bin (1):
- V3.Lp_chr5_0G14344
